Carbohydrate metabolism > galactose metabolism > D-galactokinase
Triticum aestivum, MapMan bin assignment (PLAZA 5.0)

Identifier: 3.7.1
Parent bin: Carbohydrate metabolism > galactose metabolism

Genes assigned to this bin (3):
- LOC123087796 (galactokinase)
- LOC123114130 (galactokinase)
- LOC123123618 (galactokinase)
